APC:Cdc20 mediated degradation of cell cycle proteins prior to satisfation of the cell cycle checkpoint

Organism: Rattus norvegicus
Source: Reactome R-RNO-179419; GO: regulation of exit from mitosis (GO:0007096)

Inferred computationally, by protein orthology, from the curated human pathway; names of forms and residue numbers follow that pathway's proteins.

Parent pathway: APC/C:Cdc20 mediated degradation of mitotic proteins
Child pathways:
- Cdc20:Phospho-APC/C mediated degradation of Cyclin A
- APC-Cdc20 mediated degradation of Nek2A

Genes (sub-pathways included) (58): A0A8I5ZNE7, Adrm1, Anapc1, Anapc15, Anapc16, Anapc2, Anapc4, Anapc5, Anapc7, B5DEP3, Bub1b, Ccna1, Ccna2, Cdc16, Cdc20, Cdc23, Cdc26, Cdc27, Cdk1, Mad2l1, Nek2l1, Psma1, Psma2, Psma3, Psma4, Psma5, Psma6, Psma7, Psmb1, Psmb2, Psmb3, Psmb4, Psmb5, Psmb6, Psmb6l1, Psmb7, Psmc1, Psmc2, Psmc3, Psmc4, Psmc5, Psmd1, Psmd11, Psmd12, Psmd13, Psmd2, Psmd6, Psmd7, Psmd8, Q4V8E2, Rps27a, Uba52, Ubb, Ubc, Ube2c, Ube2d1, Ube2e1, Ube2s